EMBL GEMs Lactobacillus mellifer Bin4: Alanine and Aspartate Metabolism
Organism: Lactobacillus mellifer Bin4
5 reactions and 5 genes.
The model file names no subsystems; reactions are grouped by the subsystem or pathway that their identifiers have in BiGG, VMH, KEGG or MetaCyc, so a group may be only a fragment of its pathway.

- L-Alanine <=> D-Alanine in the cytosol. Alanine racemase (EC 5.1.1.1), encoded by WP_046317456.1.
- 2-Oxoglutarate + L-Alanine <=> L-Glutamate + Pyruvate in the cytosol. L-alanine transaminase (EC 2.6.1.2), encoded by WP_046317566.1.
- L-Asparagine + H2O => L-Aspartate + Ammonium in the cytosol. L-asparaginase (EC 3.5.1.38), encoded by WP_046317148.1.
- L-Aspartate + ATP + L-Glutamine + H2O => AMP + L-Asparagine + L-Glutamate + H+ + Diphosphate in the cytosol. Asparagine synthase (glutamine-hydrolysing) (EC 6.3.5.4), encoded by WP_046317388.1.
- L-Aspartate + ATP + Ammonium => AMP + L-Asparagine + H+ + Diphosphate in the cytosol. Asparagine synthetase (EC 6.3.1.1), encoded by WP_046315357.1.